Organism: Setaria italica
Source: MapMan bin assignment (PLAZA 5.0)

Genes assigned to this bin (1):
- Seita.9G065600

MapMan bin: Amino acid metabolism > biosynthesis > glutamate family > histidine > histidinol dehydrogenase
Identifier: 4.1.1.2.9
Parent bin: Amino acid metabolism > biosynthesis > glutamate family > histidine
